Organism: Ascobolus immersus RN42. Proteins placed by automatic annotation (unreviewed entries).

Sub-pathway: S-methyl-5-thio-alpha-D-ribose 1-phosphate from S-methyl-5'-thioadenosine (phosphorylase route)
Step 1 of 1: S-methyl-5'-thioadenosine phosphorylase (EC 2.4.2.28). Genes: BJ508DRAFT_419655 (A0A3N4HCI3)
  S-methyl-5'-thioadenosine + phosphate = 5-(methylsulfanyl)-alpha-D-ribose 1-phosphate + adenine [RHEA:11852]

Sub-pathway: L-methionine from S-methyl-5-thio-alpha-D-ribose 1-phosphate
Step 1 of 6: S-methyl-5-thioribose-1-phosphate isomerase (EC 5.3.1.23). Genes: MRI1 (BJ508DRAFT_323338, A0A3N4IKW8)
  5-(methylsulfanyl)-alpha-D-ribose 1-phosphate = 5-(methylsulfanyl)-D-ribulose 1-phosphate [RHEA:19989]
Step 5 of 6: acireductone dioxygenase (Ni(2+)-requiring) (EC 1.13.11.53); acireductone dioxygenase (Fe(2+)-requiring) (EC 1.13.11.54). Genes: ADI1 (BJ508DRAFT_223555, A0A3N4ICS2)
  1,2-dihydroxy-5-(methylsulfanyl)pent-1-en-3-one + O2 = 3-(methylsulfanyl)propanoate + CO + formate + 2 H(+) [RHEA:14161]
  1,2-dihydroxy-5-(methylsulfanyl)pent-1-en-3-one + O2 = 4-methylsulfanyl-2-oxobutanoate + formate + 2 H(+) [RHEA:24504]

Pathway: L-methionine biosynthesis via salvage pathway (amino-acid biosynthesis) in Ascobolus immersus RN42.
